Dravet syndrome
Organism: Rattus norvegicus. WikiPathways WP5200.
This pathway was inferred from Homo sapiens pathway WP5200.gpml (WP5200_r140209) with a 96.0% conversion rate.
Classified as: disease pathway; GABAergic interneuron; pyramidal neuron; neuron; Dravet syndrome

Dravet syndrome is a rare form of epilepsy. Between 70% and 80% of patients carry sodium channel α1 subunit gene (SCN1A) loss of function mutations. Truncating mutations (early stop codon) account for about 40% and have a significant correlation with an earlier age of seizures onset. The mutations lead to haploinsufficiency of the voltage-gated sodium channel α subunit NaV1.1 in the of GABAergic inhibitory interneurons in the brain. 
Mutations in other genes like KCNA1, CHD2, PCDH19 and STXBP1 can also lead to Dravet syndrome.

Steps of the pathway:
- Na⁺ leads to Na⁺ (inhibited by Scn8a)
- Na⁺ leads to Na⁺ (catalysed by Scn1a [sarcoplasmic reticulum])
- Na⁺ stimulates Kcna2
- (Scn3b, Scn2b, Scn1b, Scn4b) binds Scn1a [sarcoplasmic reticulum]
- Scn1a [sarcoplasmic reticulum] is converted to Scn1a [sarcoplasmic reticulum] (catalysed by Akt1 [sarcoplasmic reticulum])
- Scn1b [sarcoplasmic reticulum] inhibits Scn3a [sarcoplasmic reticulum] (In absence of SCN1B, expression of SCN3A is found in interneurons in the hippocampus and dentate gyrus in mice while not present in wild type; PMID 15102918)
- Scn1b [sarcoplasmic reticulum] stimulates Scn1a [sarcoplasmic reticulum] (PMID 15102918)
- Scn4b [sarcoplasmic reticulum] stimulates Scn1a [sarcoplasmic reticulum]
- Snta1 [sarcoplasmic reticulum] leads to Scn1a [sarcoplasmic reticulum] (PMID 9412493)
- GABA [vesicle] leads to GABA (catalysed by Syntaxin [vesicle])
- depolarization action potential -- Prkca
- Stxbp1 is converted to Stxbp1 (catalysed by Prkca; PMID 17442248)
- Stxbp1 stimulates Syntaxin [vesicle]
- Pik3ca stimulates Prr5l:Mlst8:Prr5:Mapkap1:Rictor:Mtor complex (PMID 30425336)
- Prr5l:Mlst8:Prr5:Mapkap1:Rictor:Mtor complex stimulates Akt1 [sarcoplasmic reticulum] (PMID 30425336)
- FGF13 binds Scn1a [sarcoplasmic reticulum] (PMID 21566136)
- Ca²⁺ stimulates Calm1 (PMID 21726526)
- Pcdh19 needs Ca²⁺
- Calm1 stimulates Camk2a (PMID 21726526)
- Camk2a inhibits Scn1a [sarcoplasmic reticulum] (PMID 21726526)
- Tnf stimulates Scn1a [sarcoplasmic reticulum] (PMID 26112872)
- Tnf stimulates Nfkb1 (PMID 26112872, 15077147)
- Tnf stimulates Mapk11 (PMID 26112872)
- Nfkb1 stimulates Scn1a [sarcoplasmic reticulum] (PMID 26112872)
- Mapk11 stimulates Scn1a [sarcoplasmic reticulum] (PMID 26112872)
- Chd2 [nucleus] leads to Scn1a [nucleus]
- Scn1a [nucleus] -> Scn1a [sarcoplasmic reticulum] (transcription/translation) (stimulated by Tnf; PMID 31904125, 26112872)
- K⁺ leads to K⁺ (catalysed by Kcna2)
- K⁺ leads to K⁺
- K⁺ leads to K⁺ (catalysed by Hcn1)

Gene products (29): Prr5l, Prkca, Snta1, Mlst8, Scn8a, Scn2a, Prr5, Kcna2, Scn1a, Fgf13, Mapkap1, Stxbp1, Scn3b, Nfkb1, Hcn1, Chd2, Camk2a, Pcdh19, Rictor, Scn3a, Pik3ca, Scn2b, Mtor, Tnf, Akt1, Calm1, Mapk11, Scn1b, Scn4b

Small molecules: K⁺ (CHEBI:29103), Ca²⁺ (CHEBI:29108), GABA (CHEBI:16865), Syntaxin (Wikidata Q390407), Na⁺ (ChEBI 29101)

Diagram labels: Voltage-gated sodium channels, alpha subunits; Nav1.1 voltage-gated sodium channel; Exocytosis of neurotransmitters (GABA) in synaptic cleft; mTORC2; α subunit binds only two different β subunits, either a β1 or β3 and a β2 or β4.; repolarization after action potential; cell-cell adhesion and recognition; influences gene expression by chromatin modelling; Nucleus; GABAergic inhibitory interneuron; Excitatory pyramidal neuron
Notes on components:
- Snta1: Guides the positioning of Nav1.1 on the membrane
References:
- Bouza AA et al. (2018) Voltage-Gated Sodium Channel β Subunits and Their Related Diseases. Handb Exp Pharmacol. PMID 28965169
- Wierda KD et al. (2007) Interdependence of PKC-dependent and PKC-independent pathways for presynaptic plasticity. Neuron. PMID 17442248
- Gee SH et al. (1998) Interaction of muscle and brain sodium channels with multiple members of the syntrophin family of dystrophin-associated proteins. J Neurosci. PMID 9412493
- Wada T et al. (2004) Mitogen-activated protein kinases in apoptosis regulation. Oncogene. PMID 15077147
- Gaudioso C et al. (2011) Calmodulin and calcium differentially regulate the neuronal Nav1.1 voltage-dependent sodium channel. Biochem Biophys Res Commun. PMID 21726526
- Wang C et al. (2011) Identification of novel interaction sites that determine specificity between fibroblast growth factor homologous factors and voltage-gated sodium channels. J Biol Chem. PMID 21566136
- Mossmann D et al. (2018) mTOR signalling and cellular metabolism are mutual determinants in cancer. Nat Rev Cancer. PMID 30425336
- Chen W et al. (2015) Tumor necrosis factor-α enhances voltage-gated Na⁺ currents in primary culture of mouse cortical neurons. J Neuroinflammation. PMID 26112872
- Chen C et al. (2004) Mice lacking sodium channel beta1 subunits display defects in neuronal excitability, sodium channel expression, and nodal architecture. J Neurosci. PMID 15102918
- Mei D et al. (2019) Dravet syndrome as part of the clinical and genetic spectrum of sodium channel epilepsies and encephalopathies. Epilepsia. PMID 31904125